L-valine biosynthesis in Bellilinea caldifistulae

Class: Amino-acid biosynthesis. Proteins placed by automatic annotation (unreviewed entries).

Sub-pathway: L-valine from pyruvate
Step 1 of 4: acetolactate synthase (EC 2.2.1.6). Genes: AC812_05350 (A0A0P6X8Z6), AC812_05345 (A0A0P6XKZ3)
  2 pyruvate + H(+) = (2S)-2-acetolactate + CO2 [RHEA:25249]
Step 3 of 4: dihydroxy-acid dehydratase (EC 4.2.1.9). Genes: ilvD (AC812_05355, A0A0P6X4R9)
  (2R)-2,3-dihydroxy-3-methylbutanoate = 3-methyl-2-oxobutanoate + H2O [RHEA:24809]
  (2R,3R)-2,3-dihydroxy-3-methylpentanoate = (S)-3-methyl-2-oxopentanoate + H2O [RHEA:27694]
Step 4 of 4: branched-chain-amino-acid transaminase (EC 2.6.1.42). Genes: ilvE (AC812_05305, A0A0P6X4Q8)
  L-valine + 2-oxoglutarate = 3-methyl-2-oxobutanoate + L-glutamate [RHEA:24813]
  L-isoleucine + 2-oxoglutarate = (S)-3-methyl-2-oxopentanoate + L-glutamate [RHEA:24801]
  L-leucine + 2-oxoglutarate = 4-methyl-2-oxopentanoate + L-glutamate [RHEA:18321]

Not placed at a step:
Other members. Genes: AC812_05340 (A0A0N8GN02)
